EMBL GEMs Nocardia uniformis NBRC 13702: Folate Metabolism
Organism: Nocardia uniformis NBRC 13702
16 reactions and 14 genes.
The model file names no subsystems; reactions are grouped by the subsystem or pathway that their identifiers have in BiGG, VMH, KEGG or MetaCyc, so a group may be only a fragment of its pathway.

reaction | equation | compartment | EC | gene rule | PMID
FOLR2: Folate reductase | NADPH + Folate → 7,8-Dihydrofolate + NADP+ | cytosol | 1.5.1.3 | WP_067518335.1 | -
GCALDD: Glycolaldehyde dehydrogenase | Glycolaldehyde + H2O + NAD+ → Glycolate + 2 H+ + NADH | cytosol | 1.2.1.21 | WP_067516052.1 or WP_067522917.1 | -
HPPK: 2-amino-4-hydroxy-6-hydroxymethyldihydropteridine diphosphokinase | ATP + 2 Amino 4 hydroxy 6 hydroxymethyl 7 8 dihydropteridine → AMP + H+ + 2 Amino 4 hydroxy 6 hydroxymethyl 7 8 dihydropteridine diphosphate | cytosol | - | WP_067517281.1 | -
FOLD3: Dihydropteroate synthase | 4-Aminobenzoate + 2 Amino 4 hydroxy 6 hydroxymethyl 7 8 dihydropteridine diphosphate → Dihydropteroate + Diphosphate | cytosol | 2.5.1.15 | WP_067517686.1 or WP_084520949.1 | -
FOMETRi: Aminomethyltransferase | 5-Formyltetrahydrofolate + H+ → H2O + 5,10-Methenyltetrahydrofolate | cytosol | 2.1.2.10 | WP_067518980.1 | -
MTHFC: Methenyltetrahydrofolate cyclohydrolase | H2O + 5,10-Methenyltetrahydrofolate ⇌ 10-Formyltetrahydrofolate + H+ | cytosol | 3.5.4.9 | WP_067526316.1 or WP_084521883.1 | -
FTHFD: Formyltetrahydrofolate deformylase | 10-Formyltetrahydrofolate + H2O → Formate + H+ + 5,6,7,8-Tetrahydrofolate | cytosol | 3.5.1.10 | WP_067528997.1 | -
FTHFLi: Formate-tetrahydrofolate ligase | ATP + Formate + 5,6,7,8-Tetrahydrofolate → 10-Formyltetrahydrofolate + ADP + Phosphate | cytosol | 6.3.4.3 | WP_084521883.1 | -
GLYCL: Glycine Cleavage System | Glycine + NAD+ + 5,6,7,8-Tetrahydrofolate → CO2 + 5,10-Methylenetetrahydrofolate + NADH + Ammonium | cytosol | 2.1.2.10 | WP_067523309.1 | -
MTHFD: Methylenetetrahydrofolate dehydrogenase (NADP) | 5,10-Methylenetetrahydrofolate + NADP+ ⇌ 5,10-Methenyltetrahydrofolate + NADPH | cytosol | 1.5.1.5 | WP_084521883.1 | -
THFAT: Tetrahydrofolate aminomethyltransferase | H2O + 5,10-Methenyltetrahydrofolate → 5-Formyltetrahydrofolate + H+ | cytosol | 2.1.2.10 | - | -
FTHFCL: 5 formethyltetrahydrofolate cyclo ligase | 5-Formyltetrahydrofolate + ATP → ADP + 5,10-Methenyltetrahydrofolate + Phosphate | cytosol | 6.3.3.2 | WP_067518415.1 | -
MTHFD2i: Methylenetetrahydrofolate dehydrogenase  NAD | 5,10-Methylenetetrahydrofolate + NAD+ → 5,10-Methenyltetrahydrofolate + NADH | cytosol | 1.5.1.15 | WP_067523671.1 or WP_084521883.1 | -
MTHFR2: 5,10-methylenetetrahydrofolate reductase (NADH) | 2 H+ + 5,10-Methylenetetrahydrofolate + NADH → 5-Methyltetrahydrofolate + NAD+ | cytosol | 1.5.1.20 | WP_067518707.1 | -
MTHFR2_1: 5,10-methylenetetrahydrofolate reductase (NADH) | H+ + 5,10-Methylenetetrahydrofolate + NADH → 5-Methyltetrahydrofolate + NAD+ | cytosol | 1.5.1.20 | WP_067518707.1 | -
MTHFR3: 5 10 methylenetetrahydrofolatereductase  NADPH | 2 H+ + 5,10-Methylenetetrahydrofolate + NADPH → 5-Methyltetrahydrofolate + NADP+ | cytosol | 1.5.1.20 | WP_067518707.1 | -

Genes: WP_067517686.1, WP_084520949.1, WP_067518335.1, WP_067518980.1, WP_067518415.1, WP_067528997.1, WP_084521883.1, WP_067516052.1, WP_067522917.1, WP_067523309.1, WP_067517281.1, WP_067526316.1, WP_067523671.1, WP_067518707.1